Phytohormone action > ethylene > perception and signal transduction > signal transducer (EIN3/EIL)
Cucumis sativus L., MapMan bin assignment (PLAZA 5.0)

Identifier: 11.5.2.8
Parent bin: Phytohormone action > ethylene > perception and signal transduction

Genes assigned to this bin (7):
CsaV3_1G042150, CsaV3_4G004700, CsaV3_UNG146120, CsaV3_UNG218480, CsaV3_1G042580, CsaV3_6G004610, CsaV3_UNG137050
